Protoheme biosynthesis in Rodentibacter trehalosifermentans

Class: Porphyrin-containing compound metabolism. Proteins placed by automatic annotation (unreviewed entries).

Sub-pathway: protoheme from protoporphyrin-IX
Step 1 of 1: protoporphyrin ferrochelatase (EC 4.98.1.1); coproporphyrin ferrochelatase (EC 4.99.1.9). Genes: hemH (BKK52_00415, A0A1V3J7K3)
  heme b + 2 H(+) = protoporphyrin IX + Fe(2+) [RHEA:22584]
  Fe-coproporphyrin III + 2 H(+) = coproporphyrin III + Fe(2+) [RHEA:49572]

Not placed at a step:
Other members. Genes: BKK52_11760 (A0A1V3IMK4)
